Phospholipid metabolism in Anaerosporobacter mobilis DSM 15930

Class: Lipid metabolism. Proteins placed by automatic annotation (unreviewed entries).

Member: acyl phosphate:glycerol-3-phosphate acyltransferase (EC 2.3.1.275). Genes: plsY (SAMN02746066_01214, A0A1M7H0X9)
  an acyl phosphate + sn-glycerol 3-phosphate = a 1-acyl-sn-glycero-3-phosphate + phosphate [RHEA:34075]
Member: phosphate acyltransferase (EC 2.3.1.274). Genes: plsX (SAMN02746066_00122, A0A1M7EPX7)
  a fatty acyl-[ACP] + phosphate = an acyl phosphate + holo-[ACP] [RHEA:42292]
